Organism: Vanilla planifolia
Source: MapMan bin assignment (PLAZA 5.0)

Methylase (1):
HPP92_009167

Methylase (1):
HPP92_000402

TDRD3-TOP3B reader complex (2):
HPP92_008698, HPP92_011791

MapMan bin: Chromatin organisation > post-translational histone modification > histone arginine methylation
Identifier: 12.3.4
Parent bin: Chromatin organisation > post-translational histone modification
Child terms with annotated genes: Chromatin organisation > post-translational histone modification > histone arginine methylation > histone methylase (PRMT1) (1); Chromatin organisation > post-translational histone modification > histone arginine methylation > histone methylase (PRMT4) (1); Chromatin organisation > post-translational histone modification > histone arginine methylation > TDRD3-TOP3B methyl-arginine reader complex (2)
